# Chromatin organisation > chromatin structure > DNA wrapping > histone (H3)

Organism: Vaccinium macrocarpon
Source: MapMan bin assignment (PLAZA 5.0)

Genes assigned to this bin (6):
vmacro21706 vmacro03898 vmacro04715 vmacro04713 vmacro21294 vmacro18580

Identifier: 12.1.1.3
Parent bin: Chromatin organisation > chromatin structure > DNA wrapping
